IMP biosynthesis via salvage pathway in Kitasatospora cheerisanensis KCTC 2395

Class: Purine metabolism. Proteins placed by automatic annotation (unreviewed entries).

Sub-pathway: IMP from hypoxanthine
Step 1 of 1: hypoxanthine phosphoribosyltransferase (EC 2.4.2.8). Genes: KCH_43340 (A0A066Z0M7)
  IMP + diphosphate = hypoxanthine + 5-phospho-alpha-D-ribose 1-diphosphate [RHEA:17973]
  GMP + diphosphate = guanine + 5-phospho-alpha-D-ribose 1-diphosphate [RHEA:25424]
